One subsystem of KBase model GCF_000014005.1, a genome-scale metabolic model of Candidatus Koribacter versatilis Ellin345: 11 reactions and 8 genes.
The model file names no subsystems; reactions are grouped by the subsystem or pathway that their identifiers have in BiGG, VMH, KEGG or MetaCyc, so a group may be only a fragment of its pathway.

reaction | equation | compartment | EC | gene rule | PMID
CoA:apo-[acyl-carrier-protein] pantetheinephosphotransferase | CoA + apo-ACP <-> Adenosine 3-5-bisphosphate + ACP | cytosol | 2.7.8.-, 2.7.8.7 | ACID345_RS23510 | -
ATP:pantothenate 4'-phosphotransferase | ATP + PAN <-> ADP + H+ + 4-phosphopantothenate | cytosol | 2.7.1.33 | ACID345_RS00700 | -
(R)-4'-Phosphopantothenate:L-cysteine ligase | CTP + L-Cysteine + 4-phosphopantothenate -> PPi + CMP + 2 H+ + (R)-4'-Phosphopantothenoyl-L-cysteine | cytosol | 6.3.2.5 | ACID345_RS19570 | -
N-[(R)-4'-Phosphopantothenoyl]-L-cysteine carboxy-lyase | H+ + (R)-4'-Phosphopantothenoyl-L-cysteine -> CO2 + Phosphopantetheine | cytosol | 4.1.1.36 | ACID345_RS19570 | -
ATP:pantetheine-4'-phosphate adenylyltransferase | ATP + Phosphopantetheine <-> PPi + Dephospho-CoA | cytosol | 2.7.7.3 | ACID345_RS02895 | -
ATP:dephospho-CoA 3'-phosphotransferase | ATP + Dephospho-CoA -> ADP + CoA + H+ | cytosol | 2.7.1.24 | ACID345_RS22995 | -
(R)-4'-Phosphopantothenate:L-cysteine ligase | ATP + L-Cysteine + 4-phosphopantothenate -> PPi + AMP + 2 H+ + (R)-4'-Phosphopantothenoyl-L-cysteine | cytosol | 6.3.2.5, 6.3.2.51 | ACID345_RS19570 | -
(R)-Pantoate:NADP+ 2-oxidoreductase | NADP + Pantoate <-> NADPH + H+ + 2-Dehydropantoate | cytosol | 1.1.1.169 | ACID345_RS16025 | -
5,10-Methylenetetrahydrofolate:3-methyl-2-oxobutanoate hydroxymethyltransferase | H2O + 3-Methyl-2-oxobutanoate + 5-10-Methylenetetrahydrofolate <-> Tetrahydrofolate + 2-Dehydropantoate | cytosol | 2.1.2.11 | ACID345_RS24710 | -
2,3-Dihydroxy-3-methylbutanoate:NADP+ oxidoreductase (isomerizing) | NADPH + H+ + ALCTT <-> NADP + 2,3-Dihydroxy-isovalerate | cytosol | 1.1.1.86 | ACID345_RS16025 | -
2,3-Dihydroxy-3-methylbutanoate hydro-lyase | 2,3-Dihydroxy-isovalerate -> H2O + 3-Methyl-2-oxobutanoate | cytosol | 4.2.1.9 | ACID345_RS16040 | -

Subsystem: Pantothenate and CoA biosynthesis